Organism: Pseudomethylobacillus aquaticus. Proteins placed by automatic annotation (unreviewed entries).

Sub-pathway: 7,8-dihydroneopterin triphosphate from GTP
Step 1 of 1: GTP cyclohydrolase I (EC 3.5.4.16). Genes: folE2 (ED236_06075, A0A3N0V3G3)
  GTP + H2O = 7,8-dihydroneopterin 3'-triphosphate + formate + H(+) [RHEA:17473]

Pathway: 7,8-dihydroneopterin triphosphate biosynthesis (cofactor biosynthesis) in Pseudomethylobacillus aquaticus.
